Organism: Rattus norvegicus (translated from human by orthology)
Evidence: text mining, prediction, high-throughput screens or automatic expansion of pathway diagrams; not curated as such by hand

Text-mined or predicted regulation:
- A0A8I6APA0 induces transcription of [this gene product] [ExTRI; PMID 11682626]
- Transcription factors without a cited paper, each regulates transcription of [this gene product]: A0A8I5ZJF5, A6KIC0, Bach2, Mbd1, Neurod1, Nfya, Nfyb, Nrif1, Pknox1, Q6MG87, Sox13, Tgif2, Zeb1, Zeb2, Zhx2 [ReMap, DoRothEA confidence D]; A0A8I5ZMQ8, Egr1, Zfp263 [ENCODE-distal, PAZAR, DoRothEA confidence D]; A6JL60, A6KID6, E2f6, Gata2, Irf1, Max, Myc, Spi1, Taf1, Tal1, Tbp [ENCODE-distal]; Ep300 [ENCODE-distal, ENCODE-proximal]; Fos, Gata3 [PAZAR, DoRothEA confidence D]; Rela [IntAct, DoRothEA confidence D]; Rxra, Tfap2c [ENCODE-proximal]; Sp1 [ENCODE-proximal, ReMap, DoRothEA confidence D]; Zbtb7a [ENCODE-distal, ReMap, DoRothEA confidence D]

Target: A6KQR3
Identifier: A6KQR3